Organism: Sphingomonas ginsenosidimutans. Proteins placed by automatic annotation (unreviewed entries).

Sub-pathway: (R)-pantoate from 3-methyl-2-oxobutanoate
Step 1 of 2: 3-methyl-2-oxobutanoate hydroxymethyltransferase (EC 2.1.2.11). Genes: panB (COA17_13010, A0A2A4HY25)
  (6R)-5,10-methylene-5,6,7,8-tetrahydrofolate + 3-methyl-2-oxobutanoate + H2O = 2-dehydropantoate + (6S)-5,6,7,8-tetrahydrofolate [RHEA:11824]

Sub-pathway: (R)-pantothenate from (R)-pantoate and beta-alanine
Step 1 of 1: pantoate--beta-alanine ligase (AMP-forming) (EC 6.3.2.1). Genes: panC (COA17_10055, A0A2A4HYV3)
  (R)-pantoate + beta-alanine + ATP = (R)-pantothenate + AMP + diphosphate + H(+) [RHEA:10912]

Pathway: (R)-pantothenate biosynthesis (cofactor biosynthesis) in Sphingomonas ginsenosidimutans.
